# Sulfur relay system - Tenacibaculum pacificus
KEGG pathway tpac04122
Organism: Tenacibaculum pacificus (Prokaryotes > Bacteria > Bacteroidota > Tenacibaculum)
Projected from a reference pathway through KEGG orthologs, so not all of it need apply to this organism.
Class: Genetic Information Processing > Folding, sorting and degradation

Ubiquitin and ubiquitin-like proteins (Ubls) are signalling messengers that control many cellular functions, such as cell proliferation, apoptosis, and DNA repair. It is suggested that Ub-protein modification evolved from prokaryotic sulfurtransfer systems. Molybdenum cofactor (Moco) and thiamin are sulfur-containing cofactors whose biosynthesis includes a key sulfur transfer step that uses unique sulfur carrier proteins, MoaD and ThiS. Ubiquitin, MoaD, and ThiS are all structurally related proteins whose C-termini are activated through adenylation by homologous E1-like enzymes. s2T biosynthesis may share similar chemistry with Moco and thiamin synthesis. In Saccharomyces cerevisiae, Urm1 and Uba4 function as part of a ubl protein conjugation system, though they have sequence homology to bacterial sulfur-transfer enzymes and the ability to function in sulfur transfer.

Interactions and regulation (reference wiring, genes placed by orthology):
Key: -> activation, -| inhibition, => induced expression, =| repressed expression, --- binding, -+- dissociation, ..> indirect effect, -/- lost interaction, ... state change.
PG913_00780 [moaD] --- PG913_09040 [moeZR]
PG913_00780 [moaD] -> PG913_00725 [MOCS2B]
PG913_03285 [iscS] -> PG913_09040 [moeZR]

Genes:
PG913_03285: cysteine desulfurase family protein [K04487; EC 2.8.1.7]
mnmA (PG913_04690): tRNA 2-thiouridine(34) synthase MnmA [K00566; EC 2.8.1.13]
PG913_00725: molybdenum cofactor biosynthesis protein MoaE [K03635; EC 2.8.1.12]
moaA (PG913_00430): GTP 3',8-cyclase MoaA [K03639; EC 4.1.99.22]
PG913_00780: MoaD/ThiS family protein [K03636]
PG913_09040: HesA/MoeB/ThiF family protein [K21147; EC 2.7.7.80, 2.7.7.-, 2.8.1.11, 2.8.1.-]
moaC (PG913_00420): cyclic pyranopterin monophosphate synthase MoaC [K03637; EC 4.6.1.17]
thiS (PG913_09075): sulfur carrier protein ThiS [K03154]
